A KEGG organism pathway
Organism: Bacillus nitratireducens (Prokaryotes > Bacteria > Bacilli > Bacillus)
Derived from the reference map by orthology, which does not show that the pathway is active here.

## Genes
- GSN03_05690: long-chain-fatty-acid--CoA ligase [K01897; EC 6.2.1.3]
- GSN03_21500: long-chain-fatty-acid--CoA ligase [K01897; EC 6.2.1.3]
- GSN03_21825: NADP-dependent isocitrate dehydrogenase [K00031; EC 1.1.1.42]
- mvaB (GSN03_12365): hydroxymethylglutaryl-CoA lyase [K01640; EC 4.1.3.4]
- katB (GSN03_05945): catalase [K03781; EC 1.11.1.6]
- GSN03_14570: catalase [K03781; EC 1.11.1.6]
- GSN03_22735: catalase [K03781; EC 1.11.1.6]
- sodC (GSN03_23450): superoxide dismutase [Cu-Zn] [K04565; EC 1.15.1.1]
- GSN03_07440: superoxide dismutase [K04564; EC 1.15.1.1]
- sodA (GSN03_20355): superoxide dismutase [Mn] [K04564; EC 1.15.1.1]

Name of this pathway: Peroxisome - Bacillus nitratireducens
KEGG pathway bnt04146
Class: Cellular Processes > Transport and catabolism
